# Phenylalanine, tyrosine and tryptophan biosynthesis - Drosophila arizonae
KEGG pathway daz00400
Organism: Drosophila arizonae (Eukaryotes > Animals > Insects > Diptera)
Genes are placed on KEGG's reference pathway by orthology. The organism may not use every step.
Class: Metabolism > Amino acid metabolism

Reactions
* Phenylpyruvate <=> L-Phenylalanine. L-Phenylalanine + 2-Oxoglutarate <=> Phenylpyruvate + L-Glutamate (R00694, EC 2.6.1.1, 2.6.1.5). Catalysed by tyrosine aminotransferase: Tat (108618277); aspartate aminotransferase, cytoplasmic: 108614748, Got1 (108615189); aspartate aminotransferase, mitochondrial: Got2 (108610561).
* 3-(4-Hydroxyphenyl)pyruvate <=> L-Tyrosine. L-Tyrosine + 2-Oxoglutarate <=> 3-(4-Hydroxyphenyl)pyruvate + L-Glutamate (R00734, EC 2.6.1.1, 2.6.1.5). Catalysed by tyrosine aminotransferase: Tat; aspartate aminotransferase, cytoplasmic: 108614748, Got1; aspartate aminotransferase, mitochondrial: Got2.
* L-Phenylalanine => L-Tyrosine. Tetrahydrobiopterin + L-Phenylalanine + Oxygen <=> Dihydrobiopterin + L-Tyrosine + H2O (R01795, EC 1.14.16.1). Catalysed by phenylalanine-4-hydroxylase: Hn (108613106).
